Pathway: Carbon fixation pathways in prokaryotes - Coxiella endosymbiont of Amblyomma nuttalli
KEGG pathway ceno00720
Organism: Coxiella endosymbiont of Amblyomma nuttalli (Prokaryotes > Bacteria > other Gammaproteobacteria > Coxiella)
Projected from a reference pathway through KEGG orthologs, so not all of it need apply to this organism.
Class: Metabolism > Energy metabolism

Carbon fixation is an important pathway for autotrophs living in various environments. Plants and cyanobacteria fix CO2 as organic compounds using solar energy mainly by the reductive pentose phosphate cycle (also called Calvin cycle, Calvin-Benson cycle, or Calvin-Benson-Bassham cycle). There are, at least, five additional carbon fixation pathways known to exist in autotrophic bacteria and archaea, which differ in reducing compounds, energy source, and oxygen sensitivity of enzymes. (i) The reductive citric acid cycle (Arnon-Buchanan cycle) is found in microaerophiles and anaerobes, such as green sulfur bacteria. In one complete turn of this cycle, four molecules of CO2 are fixed by the enzymes that are sensitive to oxygen, resulting in the production of one molecule of oxaloacetate, which is itself an intermediate of the cycle. (ii) The reductive acetyl-CoA pathway (Wood-Ljungdahl pathway) is found in strictly anaerobic bacteria and archaea (Proteobacteria, Planctomycetes, Spirochaetes, and Euryarchaeota), some of which are methane-forming. A bifunctional enzyme, carbon monoxide dehydrogenase/acetyl-CoA synthase, catalyzes the reactions from CO2 to CO and from CO2 to a methyl group, and then to generate acetyl-CoA. (iii) The 3-hydroxypropionate bicycle is found in some green non-sulphur bacteria of the family Chloroflexaceae. In one complete turn of this bicycle, three molecules of bicarbonate are converted into one molecule of pyruvate. In addition, this bicycle provides the secondary benefit of useful intermediates for biosynthesis: acetyl-CoA, glyoxylate, and succinyl-CoA. (iv) The hydroxypropionate-hydroxybutyrate cycle is found in aerobic Crenarchaeota, Acidianus, Metallosphaera, and Sulfolobales. Some of the intermediates and the carboxylation reactions are the same as in the 3-hydroxypropionate bicycle. One complete turn of this cycle generates two molecules of acetyl-CoA, one of which is reutilized in the the cycle and the other is removed for cell material biosynthesis. (v) The dicarboxylate-hydroxybutyrate cycle was named after its intermediates: succinate (a kind of dicarboxylate) and hydroxybutyrate. This cycle has been found only in Ignicoccus hospitals, a strictly anaerobic hyperthermophilic archaea. Recent genome study suggests that this cycle may exist in Desulfurococcales (to which Ignicoccus belongs) and Thermoproteales (a taxon close to the origin of archaea). The first half of the cycle, from acetyl-CoA to succinate-CoA, corresponds to the reductive citric acid cycle and the latter half of the cycle, from succinate-CoA to two molecules of acetyl-CoA, corresponds to the hydroxypropionate-hydroxybutyrate cycle.

Reactions
Acetyl-CoA => Malonyl-CoA. ATP + Acetyl-CoA + HCO3- <=> ADP + Orthophosphate + Malonyl-CoA (R00742, EC 6.4.1.2). Catalysed by acetyl-CoA carboxylase, biotin carboxylase subunit: CEAn_00180; acetyl-CoA carboxylase carboxyl transferase subunit alpha: CEAn_00096; acetyl-CoA carboxylase carboxyl transferase subunit beta: CEAn_00584; acetyl-CoA carboxylase biotin carboxyl carrier protein: CEAn_00181.
Succinate <=> Fumarate. Quinone + Succinate <=> Hydroquinone + Fumarate (R02164, EC 1.3.5.1). Catalysed by succinate dehydrogenase flavoprotein subunit: CEAn_00148; succinate dehydrogenase iron-sulfur subunit: CEAn_00149; succinate dehydrogenase cytochrome b subunit: CEAn_00146; succinate dehydrogenase membrane anchor subunit: CEAn_00147.
Fumarate <=> (S)-Malate. (S)-Malate <=> Fumarate + H2O (R01082, EC 4.2.1.2). Catalysed by fumarate hydratase, class II: CEAn_00426.
Oxaloacetate => (S)-Malate. (S)-Malate + NAD+ <=> Oxaloacetate + NADH + H+ (R00342, EC 1.1.1.37). Catalysed by malate dehydrogenase: CEAn_00382.
Succinate => Succinyl-CoA. ATP + Succinate + CoA <=> ADP + Orthophosphate + Succinyl-CoA (R00405, EC 6.2.1.5). Catalysed by succinyl-CoA synthetase alpha subunit: CEAn_00153; succinyl-CoA synthetase beta subunit: CEAn_00152.
2-Oxoglutarate => Isocitrate. Isocitrate + NADP+ <=> 2-Oxoglutarate + CO2 + NADPH + H+ (R00267, EC 1.1.1.42). Catalysed by isocitrate dehydrogenase: CEAn_00548.
Isocitrate => cis-Aconitate. Isocitrate <=> cis-Aconitate + H2O (R01900, EC 4.2.1.3). Catalysed by aconitate hydratase: CEAn_00183.
cis-Aconitate => Citrate. Citrate <=> cis-Aconitate + H2O (R01325, EC 4.2.1.3). Catalysed by aconitate hydratase: CEAn_00183.
10-Formyltetrahydrofolate => 5,10-Methenyltetrahydrofolate. 5,10-Methenyltetrahydrofolate + H2O <=> 10-Formyltetrahydrofolate + H+ (R01655, EC 3.5.4.9). Catalysed by methylenetetrahydrofolate dehydrogenase (NADP+) / methenyltetrahydrofolate cyclohydrolase: CEAn_00312.
5,10-Methenyltetrahydrofolate => 5,10-Methylenetetrahydrofolate. 5,10-Methylenetetrahydrofolate + NADP+ <=> 5,10-Methenyltetrahydrofolate + NADPH (R01220, EC 1.5.1.5). Catalysed by methylenetetrahydrofolate dehydrogenase (NADP+) / methenyltetrahydrofolate cyclohydrolase: CEAn_00312.
